L-leucine degradation in Mandrillus leucophaeus

Class: Amino-acid degradation. Proteins placed by automatic annotation (unreviewed entries).

Sub-pathway: (S)-3-hydroxy-3-methylglutaryl-CoA from 3-isovaleryl-CoA
Step 1 of 3: isovaleryl-CoA dehydrogenase (EC 1.3.8.4); short-chain acyl-CoA dehydrogenase (EC 1.3.8.1). Genes: ENSMLEG00000018736.1 (A0A2K5XLI5)
  3-methylbutanoyl-CoA + oxidized [electron-transfer flavoprotein] + H(+) = 3-methylbut-2-enoyl-CoA + reduced [electron-transfer flavoprotein] [RHEA:12276]
  pentanoyl-CoA + oxidized [electron-transfer flavoprotein] + H(+) = (2E)-pentenoyl-CoA + reduced [electron-transfer flavoprotein] [RHEA:43456]
  butanoyl-CoA + oxidized [electron-transfer flavoprotein] + H(+) = (2E)-butenoyl-CoA + reduced [electron-transfer flavoprotein] [RHEA:24004]
  hexanoyl-CoA + oxidized [electron-transfer flavoprotein] + H(+) = (2E)-hexenoyl-CoA + reduced [electron-transfer flavoprotein] [RHEA:43464]
Step 1 of 3: isovaleryl-CoA dehydrogenase (EC 1.3.8.4); short-chain acyl-CoA dehydrogenase (EC 1.3.8.1). Genes: ENSMLEG00000018736.1 (A0A2K5XLK6)
  3-methylbutanoyl-CoA + oxidized [electron-transfer flavoprotein] + H(+) = 3-methylbut-2-enoyl-CoA + reduced [electron-transfer flavoprotein] [RHEA:12276]
  hexanoyl-CoA + oxidized [electron-transfer flavoprotein] + H(+) = (2E)-hexenoyl-CoA + reduced [electron-transfer flavoprotein] [RHEA:43464]
  pentanoyl-CoA + oxidized [electron-transfer flavoprotein] + H(+) = (2E)-pentenoyl-CoA + reduced [electron-transfer flavoprotein] [RHEA:43456]
  butanoyl-CoA + oxidized [electron-transfer flavoprotein] + H(+) = (2E)-butenoyl-CoA + reduced [electron-transfer flavoprotein] [RHEA:24004]
Step 2 of 3: methylcrotonoyl-CoA carboxylase (EC 6.4.1.4). Genes: ENSMLEG00000027385.1 (A0A2K5XUH8)
  3-methylbut-2-enoyl-CoA + hydrogencarbonate + ATP = 3-methyl-(2E)-glutaconyl-CoA + ADP + phosphate + H(+) [RHEA:13589]
